phaeogem Pelvetia canaliculata: di-myo-inositol phosphate biosynthesis
Organism: Pelvetia canaliculata
3 reactions and 7 genes.

1. 1D-myo-inositol-3-phosphate lyase (isomerizing)
   D-glucopyranose 6-phosphate => 1D-myo-inositol 3-monophosphate  (cytosol)
   Genes: (P_canaliculata_contig4344_16508_1) or (P_canaliculata_contig9707_23790_1) or (P_canaliculata_contig70154_20504_1) or (P_canaliculata_contig9707_23790_1 and P_canaliculata_contig70154_20504_1) or (P_canaliculata_contig4344_16508_1 and P_canaliculata_contig2888_13152_1) or (P_canaliculata_contig2888_13152_1)

2. 1L-myo-inositol 1-phosphate cytidylyltransferase
   H+ + 1D-myo-inositol 3-monophosphate + CTP => CDP-1L-myo-inositol + diphosphate  (cytosol)
   Genes: (P_canaliculata_contig149367_6228_1) or (P_canaliculata_contig114272_1835_1) or (P_canaliculata_contig139686_5096_1)

3. CDP-1L-myo-inositol:1L-myo-inositol 1-phosphate myo-inositolphosphotransferase
   CDP-1L-myo-inositol + 1D-myo-inositol 3-monophosphate => H+ + CMP + bis(1L-myo-inositol) 3,1'-phosphate 1-phosphate  (cytosol)
   Genes: (P_canaliculata_contig149367_6228_1) or (P_canaliculata_contig139686_5096_1)

Genes: P_canaliculata_contig4344_16508_1, P_canaliculata_contig9707_23790_1, P_canaliculata_contig70154_20504_1, P_canaliculata_contig2888_13152_1, P_canaliculata_contig149367_6228_1, P_canaliculata_contig114272_1835_1, P_canaliculata_contig139686_5096_1